EMBL GEMs Kitasatospora cheerisanensis KCTC 2395, a genome-scale metabolic model of Kitasatospora cheerisanensis KCTC 2395: subsystems with one or two reactions
The model file names no subsystems; reactions are grouped by the subsystem or pathway that their identifiers have in BiGG, VMH, KEGG or MetaCyc, so a group may be only a fragment of its pathway.

PHAs Metabolism
1. 3 Hydroxyacyl ACPCoA Transacylase
   (R)-3-Hydroxytetradecanoyl-[acyl-carrier protein] + CoA ⇌ Acyl carrier protein + (R)-3-hydroxytetradecanoyl-coa  (cytosol)
2. 3R  3 Hydroxyacyl CoANADP oxidoreductase, EC 1.1.1.36
   3-Oxotetradecanoyl-CoA + H+ + NADPH ⇌ NADP+ + (R)-3-hydroxytetradecanoyl-coa  (cytosol)
   Genes: WP_035868489.1

Benzoate degradation
1. 3-oxoadipyl-CoA thiolase, EC 2.3.1.174
   CoA + 3-Oxoadipyl-CoA → Acetyl-CoA + Succinyl-CoA  (cytosol)
   Genes: WP_035868492.1

Aminosugars metabolism
1. Phosphoacetylglucosamine mutase, EC 5.4.2.3
   N-Acetyl-D-glucosamine 6-phosphate ⇌ N-Acetyl-D-glucosamine 1-phosphate  (cytosol)
   Genes: WP_035863493.1

Nucleotides
1. Adenylate kinase (d form)
   DAMP + DATP ⇌ 2 DADP  (cytosol)
   Genes: WP_033213986.1
2. Sulfate adenylyltransferase, EC 2.7.7.4
   ATP + H+ + Sulfate → Adenosine 5'-phosphosulfate + Diphosphate  (cytosol)
   Genes: WP_035861266.1 and WP_035861269.1

Purine synthesis
1. Adenosine kinase
   Adenosine + GTP → AMP + GDP + H+  (cytosol)
   Genes: WP_035861838.1
2. Adenosine kinase
   Adenosine + DGTP → AMP + DGDP + H+  (cytosol)
   Genes: WP_035861838.1

Coenzymes and prosthetic groups
1. 4 amino 5 hydroxymethyl 2 methylpyrimidine synthetase
   5-amino-1-(5-phospho-D-ribosyl)imidazole + H2O → 4-Amino-5-hydroxymethyl-2-methylpyrimidine + Glycolaldehyde + 0.5 O2 + Phosphate  (cytosol)
   Genes: WP_035864515.1
2. Biotin synthase, EC 2.8.1.6
   Dethiobiotin + 2 Sulfur → Biotin + H+ + Hydrogen sulfide  (cytosol)
   Genes: WP_035869580.1

IMP Biosynthesis
1. Phosphoribosylaminoimidazole carboxylase, EC 4.1.1.21
   5-amino-1-(5-phospho-D-ribosyl)imidazole + CO2 ⇌ 5-amino-1-(5-phospho-D-ribosyl)imidazole-4-carboxylate + H+  (cytosol)
   Genes: WP_035863267.1 or (WP_035863231.1 and WP_084224200.1) or (WP_035863267.1 and WP_084224200.1)

Glycerolipid metabolism
1. Alcohol dehydrogenase  glycerol  NADP, EC 1.1.1.72
   D-Glyceraldehyde + H+ + NADPH → Glycerol + NADP+  (cytosol)
   Genes: WP_035858598.1 or WP_035862673.1
2. D-Glyceraldehyde dehydrogenase, EC 1.2.1.3
   D-Glyceraldehyde + H2O + NAD+ → (R)-Glycerate + 2 H+ + NADH  (cytosol)
   Genes: WP_035862271.1 or WP_035871382.1 or WP_035872119.1

Tryptophan metabolism
1. Aldehyde dehydrogenase (indole-3-acetaldehyde, NAD), EC 1.2.1.3
   H2O + NAD+ + Indole 3 acetaldehyde → 2 H+ + NADH + Indole 3 acetate  (cytosol)
   Genes: WP_035862271.1
2. Tryptophan transaminase, EC 2.6.1.27
   2-Oxoglutarate + L-Tryptophan ⇌ L-Glutamate + Indolepyruvate  (cytosol)
   Genes: WP_035864763.1 or WP_035868893.1

Ubiquinone Biosynthesis
1. S-adenosylmethione:2-demthylmenaquinone methyltransferase (menaquinone 8)
   2-Demethylmenaquinone 8 + S-Adenosyl-L-methionine + H+ → S-Adenosyl-L-homocysteine + Menaquinol 8  (cytosol)
   Genes: WP_035865120.1

Urea cycle/amino group metabolism
1. Arginase, EC 3.5.3.1
   L-Arginine + H2O → Ornithine + Urea  (cytosol)
   Genes: WP_035867848.1

Alternate Carbon and Nitrogen source, Amines and Polyamines Metabolism
1. Betaine-aldehyde dehydrogenase, EC 1.2.1.8
   Betaine aldehyde + H2O + NADP+ → Glycine betaine + 2 H+ + NADPH  (cytosol)
2. CHOLINE-SULFATASE-RXN, EC 3.1.6.6
   H2O + Choline sulfate → Choline + H+ + Sulfate  (cytosol)
   Genes: WP_084223994.1

Other Amino Acid Metabolism
1. Choline dehydrogenase, EC 1.1.1.1
   Choline + NAD+ → Betaine aldehyde + H+ + NADH  (cytosol)
   Genes: WP_035867486.1 or WP_051653037.1
2. D amino acid oxidase, EC 1.4.3.3
   D-Alanine + H2O + O2 → Hydrogen peroxide + Ammonium + Pyruvate  (cytosol)
   Genes: WP_035868844.1

Folate biosynthesis
1. Dihydroneopterin aldolase
   Dihydroneopterin → Glycolaldehyde + 2 Amino 4 hydroxy 6 hydroxymethyl 7 8 dihydropteridine  (cytosol)
   Genes: WP_035864932.1

UTP/CTP de novo Synthesis
1. DHORD3, EC 1.3.3.1
   (S)-Dihydroorotate + Menaquinone 6 ⇌ Orotate + Menaquinol 6  (cytosol)
   Genes: WP_035859913.1

Phenylacetyl-CoA pathway
1. 1,2-Dihydroxy-1,2-dihydrophenylacetyl-CoA Hydratase/Isomerase/Ketothiolase complex
   CoA + 2 H2O + 1,2-Dihydroxy-1,2-dihydrophenylacetyl-CoA → (3S)-3-Hydroxyadipyl-CoA + Acetyl-CoA + H+ + H2  (cytosol)
   Genes: WP_035865660.1 and WP_035868492.1 and WP_084224019.1

Fructose and mannose metabolism
1. D Fructose 1 phosphate D glyceraldehyde 3 phosphate lyase, EC 4.1.2.13
   D-Fructose 1-phosphate ⇌ Dihydroxyacetone phosphate + D-Glyceraldehyde  (cytosol)
   Genes: WP_035864955.1
2. Mannose 1 phosphate guanylyltransferase, EC 2.7.7.13
   GTP + H+ + D-Mannose 1-phosphate → GDP-D-mannose + Diphosphate  (cytosol)
   Genes: WP_035860435.1 or WP_035860916.1 or WP_063750165.1

Methane metabolism
1. Formate dehydrogenase, EC 1.2.1.2
   Formate + NAD+ → CO2 + NADH  (cytosol)
   Genes: WP_035863286.1 and WP_035866066.1

Iron uptake and metabolism
1. Flavodoxin reductase (NADPH)
   2 Flavodoxin semi oxidized + NADPH → 2 Flavodoxin reduced + H+ + NADP+  (cytosol)

Respiratory chain
1. FRDO, EC 1.18.1.2
   NADP+ + Reduced ferredoxin ⇌ H+ + NADPH + Oxidized ferredoxin  (cytosol)
   Genes: WP_035865149.1 and WP_035865151.1
2. NADPHQR
   H+ + NADPH + Menaquinone 6 → NADP+ + Menaquinol 6  (cytosol)
   Genes: WP_035867509.1

Glycine, serine and threonine metabolism
1. Glycine-cleavage complex, EC 1.4.4.2
   Glycine + H+ + Lipoylprotein → CO2 + S Aminomethyldihydrolipoylprotein  (cytosol)
   Genes: WP_035860423.1

One carbon pool by folate
1. Glycine cleavage complex, EC 2.1.2.10
   5,6,7,8-Tetrahydrofolate + S Aminomethyldihydrolipoylprotein → 5,10-Methylenetetrahydrofolate + Ammonium + Dihydrolipolprotein  (cytosol)
   Genes: WP_035866345.1

Glucan Metabolism
1. Glucan hydrolysis by beta-1,4- and beta-1,3 glucosidase
   3 H2O + Beta-1,3/1,4-glucan (Barley, n=4, Glc beta1->3,4 Glc) → 4 D-Glucose  (cytosol)
   Genes: WP_035858663.1 or WP_035870648.1
2. Glucan hydrolysis by beta-1,4- and beta-1,3 glucosidase
   5 H2O + Beta-1,3/1,4-glucan (Barley, n=6, Glc beta1->3,4 Glc) → 6 D-Glucose  (cytosol)
   Genes: WP_035858663.1 or WP_035870648.1

Calvin cycle/Pentose phosphate pathway
1. Glyoxalase I; Ni-dependent, EC 4.4.1.5
   (R)-S-Lactoylglutathione ⇌ Reduced glutathione + Methylglyoxal  (cytosol)

Glutathione metabolism
1. Glutathione peridoxase, EC 1.11.1.9
   2 Reduced glutathione + Hydrogen peroxide → Oxidized glutathione + 2 H2O  (cytosol)
   Genes: WP_035858224.1 or WP_035859425.1

Butanoate metabolism
1. HCO3 equilibration reaction, EC 4.2.1.1
   CO2 + H2O ⇌ H+ + Bicarbonate  (cytosol)
   Genes: WP_035861677.1 or WP_035863967.1 or WP_035868113.1 or WP_084224144.1 (can also be spontaneous)

Terpenoid backbone biosynthesis
1. Hydroxymethylglutaryl-CoA lyase, EC 4.1.3.4
   Hydroxymethylglutaryl CoA → Acetoacetate + Acetyl-CoA  (cytosol)
   Genes: WP_051653029.1

Fatty acid elongation
1. B-ketoacyl synthetase (palmitate, n-C16:0), EC 2.3.1.85
   Acetyl-CoA + 20 H+ + 7 Malonyl-CoA + 14 NADPH → 7 CO2 + 8 CoA + 6 H2O + Hexadecanoate (n-C16:0) + 14 NADP+  (cytosol)
   Genes: WP_035862361.1 and WP_035868268.1

Laminarine Metabolism
1. Laminaribiase
   H2O + Laminaribiose → 2 D-Glucose  (cytosol)
   Genes: WP_035870648.1
2. Laminarinase (extracellular)
   14 H2O + Laminarin (n=30 repeat units, beta -1,3 glc) → 15 Laminaribiose  (extracellular space)
   Genes: WP_035858663.1

Inositol phosphate metabolism
1. Myo Inositol 1 phosphate synthase, EC 5.5.1.4
   D-Glucose 6-phosphate → 1D-myo-Inositol 1-phosphate  (cytosol)
   Genes: WP_035864409.1

1 2 Propanediol Catabolism
1. Methylmalonate-semialdehyde dehydrogenase (propanol), EC 1.2.1.87
   CoA + NAD+ + Propanal ⇌ H+ + NADH + Propanoyl-CoA  (cytosol)
   Genes: WP_035866610.1

Inositol Metabolism
1. Methylmalonate-semialdehyde dehydrogenase (malonic semialdehyde), EC 1.2.1.27
   CoA + Malonate semialdehyde + NAD+ → Acetyl-CoA + CO2 + NADH  (cytosol)
   Genes: WP_035866610.1

Sugar Metabolism
1. MOTS
   Maltoheptaose → Maltooligosyltrehalose  (cytosol)
   Genes: WP_035861349.1
2. MOTH
   H2O + Maltooligosyltrehalose → Maltopentaose + Trehalose  (cytosol)
   Genes: WP_035861352.1

NAD Metabolism
1. Nicotinate-mononucleotide adenylyltransferase, EC 6.3.5.1
   ATP + Deamino-NAD+ + L-Glutamine + H2O → AMP + L-Glutamate + H+ + NAD+ + Diphosphate  (cytosol)
   Genes: WP_035862002.1
2. Nicotinamide ribonucleotide phosphohydrolase, EC 3.1.3.5
   H2O + NMN → Phosphate + N Ribosylnicotinamide C11H15N2O5  (cytosol)

Nicotinate and nicotinamide metabolism
1. NAPRTase, EC 2.4.2.11
   H+ + Nicotinate + 5-Phospho-alpha-D-ribose 1-diphosphate → Nicotinate D-ribonucleotide + Diphosphate  (cytosol)
   Genes: WP_035863071.1

Channel-type facilitator
1. Nitrite transport, extracellular
   Nitrite [cytosol] → Nitrite [extracellular space]
   Genes: WP_035863150.1

Purine metabolism
1. Nucleoside diphosphate kinase  ATPIDP, EC 2.7.4.6
   ATP + IDP → ADP + ITP  (cytosol)
   Genes: WP_035862756.1

Other
1. Ammomnium proton dissociation
   H+ + Ammonia ⇌ Ammonium  (cytosol)
   Genes: none (spontaneous)

Biomass and maintenance functions
1. Nucleoside-triphosphatase (ATP), EC 3.6.4.9
   ATP + H2O → ADP + H+ + Phosphate  (cytosol)
   Genes: WP_035861256.1 or WP_035864272.1 or WP_035868818.1
2. ATP maintenance requirement, EC 3.6.1.15, 3.6.1.3, 3.6.1.5
   ATP + H2O → ADP + H+ + Phosphate  (cytosol)
   Genes: none (spontaneous)

Nitrite metabolism
1. NTRARz
   Nitrate + Reduced thioredoxin → H2O + Nitrite + Oxidized thioredoxin  (cytosol)
   Genes: WP_035865496.1

Photorespiration/Glyoxylate Degredation
1. Oxalate decarboxylase, EC 4.1.1.2
   H+ + Oxalate → CO2 + Formate  (cytosol)

Gluconeogenesis
1. Pyruvate dehydrogenase (lipoamide), EC 1.2.4.1
   H+ + Pyruvate + Lipoamide → CO2 + S-Acetyldihydrolipoamide  (cytosol)
   Genes: WP_035867866.1 or (WP_035864356.1 and WP_035864359.1)
2. Pyruvate dehydrogenase (dihydrolipoamide) reversible, EC 2.3.1.12
   CoA + S-Acetyldihydrolipoamide ⇌ Acetyl-CoA + Dihydrolipoamide  (cytosol)
   Genes: WP_035872707.1

Phenylalanine metabolism
1. Phenylacetyl-CoA oxygenase/reductase
   H2 + O2 + Phenylacetyl-CoA → 1,2-Dihydroxy-1,2-dihydrophenylacetyl-CoA  (cytosol)
   Genes: WP_033257582.1 and WP_035868059.1 and WP_035868060.1 and WP_035868061.1 and WP_051055973.1

Respiration
1. Polyphosphate kinase
   ATP + Diphosphate → ADP + Inorganic triphosphate  (cytosol)
   Genes: WP_035860048.1 or WP_084224232.1
2. Polyphosphate kinase
   ATP + Phosphate → ADP + Diphosphate  (cytosol)
   Genes: WP_035860048.1

CoA Biosynthesis
1. 4'-Phosphopantothenate:L-cysteine ligase, EC 6.3.2.5
   D-4'-Phosphopantothenate + ATP + L-Cysteine → N-((R)-4-Phosphopantothenoyl)-L-cysteine + AMP + H+ + Diphosphate  (cytosol)
   Genes: WP_035859903.1

Vitamin B6 metabolism
1. Pyridoxine oxidase, EC 1.4.3.5
   O2 + Pyridoxine → Hydrogen peroxide + Pyridoxal  (cytosol)
   Genes: WP_051653595.1 or WP_084223796.1

Pyridoxine Metabolism
1. Pyridoxal oxidase, EC 1.4.3.5
   2 Hydrogen peroxide + Pyridoxamine → 2 H2O + Ammonium + 0.5 O2 + Pyridoxal  (cytosol)
   Genes: WP_051653595.1 or WP_084223796.1

ATP-driven transport
1. Raffinose transport via ABC system (import)
   ATP [cytosol] + H2O [cytosol] + Raffinose [extracellular space] → ADP [cytosol] + H+ [cytosol] + Phosphate [cytosol] + Raffinose [cytosol]
   Genes: WP_035860806.1 and WP_035860809.1 and WP_035861110.1

Cofactor Metabolism
1. SHCHF2
   Fe2+ + Sirohydrochlorin 2 → 2 H+ + Siroheme  (cytosol)
   Genes: WP_051652824.1

Alanine, aspartate and glutamate metabolism
1. Serine-pyruvate aminotransferase, EC 2.6.1.51
   Pyruvate + L-Serine ⇌ L-Alanine + Hydroxypyruvate  (cytosol)
   Genes: WP_035867122.1

Cofactor and Prosthetic Group Metabolism
1. Hydrogen peroxide reductase (thioredoxin), EC 1.11.1.16
   Hydrogen peroxide + Reduced thioredoxin → 2 H2O + Oxidized thioredoxin  (cytosol)
   Genes: WP_035859425.1 or (WP_035863040.1 and WP_035864420.1) or (WP_035863040.1 and WP_035871199.1) or (WP_035863040.1 and WP_084223895.1)

Aminosugar metabolism
1. UDP-N-acetyl-D-glucosamine 2-epimerase (Hydrolysis), EC 5.1.3.7
   H2O + UDP-N-acetyl-D-glucosamine → N-Acetyl-D-mannosamine + H+ + UDP  (cytosol)
   Genes: WP_035858471.1

UREA CYCLE
1. Urease, EC 3.5.1.5
   2 H+ + H2O + Urea → CO2 + 2 Ammonium  (cytosol)
   Genes: WP_035869427.1 and WP_035869429.1 and WP_035869432.1

Xylan Metabolism
1. Xylanase (endo-acting) (extracellular)
   H2O + Xylan (12 backbone units, 3 glcur side chain) → Xylan (4 backbone units, 1 glcur side chain) + Xylan (8 backbone units, 2 glcur side chain)  (extracellular space)
   Genes: WP_035859569.1
2. Xylanase (endo-acting) (extracellular)
   H2O + Xylan (8 backbone units, 2 glcur side chain) → 2 Xylan (4 backbone units, 1 glcur side chain)  (extracellular space)
   Genes: WP_035859569.1